IMP biosynthesis via salvage pathway in Clarias magur

Class: Purine metabolism. Proteins placed by automatic annotation (unreviewed entries).

Sub-pathway: IMP from hypoxanthine
Step 1 of 1: hypoxanthine phosphoribosyltransferase (EC 2.4.2.8). Genes: hprt1l (DAT39_002744, A0A8J4U098)
  IMP + diphosphate = hypoxanthine + 5-phospho-alpha-D-ribose 1-diphosphate [RHEA:17973]

Not placed at a step:
Other members. Genes: ampd2 (DAT39_021799, A0A8J4TNW4), ampd2 (DAT39_008778, A0A8J4TTF0), ampd3a (DAT39_018314, A0A8J4UBH3), ampd3 (DAT39_012807, A0A8J4WYR8), ampd1 (DAT39_004731, A0A8J4XFR5)
